Target: Actn4
Organism: Mus musculus (translated from human by orthology)
Evidence: text mining, prediction, high-throughput screens or automatic expansion of pathway diagrams; not curated as such by hand
Identifier: P57780
Protein name: Alpha-actinin-4

Text-mined or predicted regulation:
- Phosphorylation at Tyr4 by Egf [REACH, Sparser; PMID 23466492]